# Nucleocytoplasmic transport - Stygiolobus azoricus
KEGG pathway sazo03013
Organism: Stygiolobus azoricus (Prokaryotes > Archaea > Thermoproteota > Stygiolobus)
Projected from a reference pathway through KEGG orthologs, so not all of it need apply to this organism.
Class: Genetic Information Processing > Translation

[Genes]
  tuf (D1868_01655): translation elongation factor EF-1 subunit alpha [K03231]
  D1868_07965: elongation factor 1-alpha [K03231]
  D1868_10270: NMD protein affecting ribosome stability and mRNA decay [K07562]
